Organism: Brochothrix thermosphacta. Proteins placed by automatic annotation (unreviewed entries).

Sub-pathway: N(2)-acetyl-L-ornithine from L-glutamate
Step 1 of 4: amino-acid N-acetyltransferase (EC 2.3.1.1); glutamate N-acetyltransferase (EC 2.3.1.35). Genes: argJ (CNY62_02775, A0A1D2LWS6)
  L-glutamate + acetyl-CoA = N-acetyl-L-glutamate + CoA + H(+) [RHEA:24292]
  N(2)-acetyl-L-ornithine + L-glutamate = N-acetyl-L-glutamate + L-ornithine [RHEA:15349]
Step 2 of 4: acetylglutamate kinase (EC 2.7.2.8). Genes: argB (CNY62_02770, A0A1D2JQW1)
  N-acetyl-L-glutamate + ATP = N-acetyl-L-glutamyl 5-phosphate + ADP [RHEA:14629]
Step 3 of 4: N-acetyl-gamma-glutamyl-phosphate reductase (EC 1.2.1.38). Genes: argC (CNY62_02780, A0A1D2LTX7)
  N-acetyl-L-glutamate 5-semialdehyde + phosphate + NADP(+) = N-acetyl-L-glutamyl 5-phosphate + NADPH + H(+) [RHEA:21588]
Step 4 of 4: acetylornithine transaminase (EC 2.6.1.11). Genes: argD (CNY62_02765, A0A1D2LTV3)
  N(2)-acetyl-L-ornithine + 2-oxoglutarate = N-acetyl-L-glutamate 5-semialdehyde + L-glutamate [RHEA:18049]

Sub-pathway: carbamoyl phosphate from bicarbonate
Step 1 of 1: carbamoyl-phosphate synthase (glutamine-hydrolyzing) (EC 6.3.5.5). Genes: carA (CNY62_11650, A0A1D2JX70)
  hydrogencarbonate + L-glutamine + 2 ATP + H2O = carbamoyl phosphate + L-glutamate + 2 ADP + phosphate + 2 H(+) [RHEA:18633]
  L-glutamine + H2O = L-glutamate + NH4(+) [RHEA:15889]
Step 1 of 1: carbamoyl-phosphate synthase (glutamine-hydrolyzing) (EC 6.3.5.5); carbamoyl-phosphate synthase (ammonia) (EC 6.3.4.16). Genes: carB (CNY62_11655, A0A1D2LXX8)
  hydrogencarbonate + L-glutamine + 2 ATP + H2O = carbamoyl phosphate + L-glutamate + 2 ADP + phosphate + 2 H(+) [RHEA:18633]
  hydrogencarbonate + NH4(+) + 2 ATP = carbamoyl phosphate + 2 ADP + phosphate + 2 H(+) [RHEA:18029]

Sub-pathway: L-arginine from L-ornithine and carbamoyl phosphate
Step 2 of 3: argininosuccinate synthase (EC 6.3.4.5). Genes: argG (CNY62_01810, A0A1D2L779)
  L-citrulline + L-aspartate + ATP = 2-(N(omega)-L-arginino)succinate + AMP + diphosphate + H(+) [RHEA:10932]
Step 3 of 3: argininosuccinate lyase (EC 4.3.2.1). Genes: argH (CNY62_01815, A0A1D2LTC9)
  2-(N(omega)-L-arginino)succinate = fumarate + L-arginine [RHEA:24020]

Not placed at a step:
Other members. Genes: argR (CNY62_09575, A0A1D2LVQ4)

Pathway: L-arginine biosynthesis (amino-acid biosynthesis) in Brochothrix thermosphacta.
